Murein Recycling in Agrobacterium vitis S4
Subsystem of EMBL GEMs Agrobacterium vitis S4, a genome-scale metabolic model of Agrobacterium vitis S4. It holds 25 reactions and 24 genes.
The model file names no subsystems; reactions are grouped by the subsystem or pathway that their identifiers have in BiGG, VMH, KEGG or MetaCyc, so a group may be only a fragment of its pathway.

reaction | equation | compartment | EC | gene rule | PMID
Murein D,D-endopeptidase (murein5px4p) (periplasm) | H2O + Two disacharide linked murein units, pentapeptide crosslinked tetrapeptide (A2pm->D-ala) (middle of chain) => Two linked disacharide pentapeptide and tetrapeptide murein units (uncrosslinked, middle of chain) | periplasm | - | WP_012654683.1 | -
Murein D,D-endopeptidase (murein4px4px4p) (periplasm) | H2O + Three disacharide linked murein units (tetrapeptide crosslinked tetrapeptide (A2pm->D-ala) & tetrapeptide corsslinked tetrapeptide (A2pm->D-ala)) (middle of chain) => Three disacharide linked murein units (tetrapeptide crosslinked tetrapeptide (A2pm->D-ala), one uncrosslinked tetrapaptide) (middle of chain) | periplasm | - | WP_012654683.1 | -
Murein lytic transglycosylase (murein4px4p4p) (periplasm) | Three disacharide linked murein units (tetrapeptide crosslinked tetrapeptide (A2pm->D-ala), one uncrosslinked tetrapaptide) (middle of chain) => N-Acetyl-D-glucosamine(anhydrous)N-Acetylmuramyl-tetrapeptide + Two disacharide linked murein units, tetrapeptide corsslinked tetrapeptide (A2pm->D-ala) (middle of chain) | periplasm | - | WP_012653024.1 or WP_012654507.1 or WP_012654623.1 or WP_015915446.1 or WP_015916516.1 or WP_015917092.1 or WP_085946635.1 | -
N-Acetyl-D-glucosamine(anhydrous)N-Acetylmuramyl-tetrapeptide amidase (periplasm) | N-Acetyl-D-glucosamine(anhydrous)N-Acetylmuramyl-tetrapeptide + H2O => L-alanine-D-glutamate-meso-2,6-diaminoheptanedioate-D-alanine + N-Acetyl-D-glucosamine(anhydrous)N-Acetylmuramic acid | periplasm | - | WP_015915713.1 or WP_015916526.1 | -
Tetrapeptide (LalaDgluMdapDala) transport via ABC system (periplasm) | ATP [cytosol] + H2O [cytosol] + L-alanine-D-glutamate-meso-2,6-diaminoheptanedioate-D-alanine [periplasm] => L-alanine-D-glutamate-meso-2,6-diaminoheptanedioate-D-alanine [cytosol] + ADP [cytosol] + H+ [cytosol] + Phosphate [cytosol] | several | - | WP_015918210.1 and WP_015918211.1 and WP_015918213.1 and WP_015918214.1 and WP_041699919.1 | -
Tetrapeptide L,D-carboxypeptidase | L-alanine-D-glutamate-meso-2,6-diaminoheptanedioate-D-alanine + H2O => L-alanine-D-glutamate-meso-2,6-diaminoheptanedioate + D-Alanine | cytosol | - | - | -
UDP-N-acetylmuramate:L-alanyl-gamma-D-glutamyl-meso-diaminopimelate ligase | L-alanine-D-glutamate-meso-2,6-diaminoheptanedioate + ATP + UDP-N-acetylmuramate => ADP + H+ + Phosphate + UDP-N-acetylmuramoyl-L-alanyl-D-gamma-glutamyl-meso-2,6-diaminopimelate | cytosol | - | - | -
GlcNAc-anhMurNAc tetrapeptide transport in via proton symport (periplasm) | N-Acetyl-D-glucosamine(anhydrous)N-Acetylmuramyl-tetrapeptide [periplasm] + H+ [periplasm] => N-Acetyl-D-glucosamine(anhydrous)N-Acetylmuramyl-tetrapeptide [cytosol] + H+ [cytosol] | several | - | - | -
N-Acetyl-D-glucosamine(anhydrous)N-Acetylmuramyl-tetrapeptide amidase | N-Acetyl-D-glucosamine(anhydrous)N-Acetylmuramyl-tetrapeptide + H2O => L-alanine-D-glutamate-meso-2,6-diaminoheptanedioate-D-alanine + N-Acetyl-D-glucosamine(anhydrous)N-Acetylmuramic acid | cytosol | - | WP_015916517.1 or WP_015916526.1 | -
N-Acetyl-D-glucosamine(anhydrous)N-Acetylmuramyl beta -1,4-N-acetylglucosaminidase | N-Acetyl-D-glucosamine(anhydrous)N-Acetylmuramic acid + H2O => N-Acetyl-D-glucosamine + 1,6-anhydrous-N-Acetylmuramate | cytosol | - | WP_015916343.1 | -
N-acetylglucosamine kinase | N-Acetyl-D-glucosamine + ATP => N-Acetyl-D-glucosamine 6-phosphate + ADP + H+ | cytosol | 2.7.1.59 | WP_012654449.1 | -
1,6-anhydrous-N-Acetylmuramate kinase | 1,6-anhydrous-N-Acetylmuramate + ATP + H2O => N-acetylmuramate 6-phosphate + ADP + H+ | cytosol | - | WP_015915881.1 | -
N-Acetyl-D-glucosamine(anhydrous)N-Acetylmuramyl-tetrapeptide L,D-carboxypeptidase | N-Acetyl-D-glucosamine(anhydrous)N-Acetylmuramyl-tetrapeptide + H2O => D-Alanine + N-Acetyl-D-glucosamine(anhydrous)N-Acetylmuramyl-tripeptide | cytosol | - | - | -
N-Acetyl-D-glucosamine(anhydrous)N-Acetylmuramyl-tripeptide amidase | N-Acetyl-D-glucosamine(anhydrous)N-Acetylmuramyl-tripeptide + H2O => L-alanine-D-glutamate-meso-2,6-diaminoheptanedioate + N-Acetyl-D-glucosamine(anhydrous)N-Acetylmuramic acid | cytosol | - | WP_015916517.1 or WP_015916526.1 | -
N-Acetyl-D-glucosamine(anhydrous)N-Acetylmuramyl-tripeptide beta -1,4-N-acetylglucosaminidase | N-Acetyl-D-glucosamine(anhydrous)N-Acetylmuramyl-tripeptide + H2O => N-Acetyl-D-glucosamine + 1,6-anhydrous-N-Acetylmuramyl-tripeptide | cytosol | - | WP_015916343.1 | -
Anhydrous-N-Acetylmuramyl-tripeptide amidase | 1,6-anhydrous-N-Acetylmuramyl-tripeptide + H2O => L-alanine-D-glutamate-meso-2,6-diaminoheptanedioate + 1,6-anhydrous-N-Acetylmuramate | cytosol | - | WP_015916517.1 or WP_015916526.1 | -
N-Acetyl-D-glucosamine(anhydrous)N-Acetylmuramyl-tetrapeptide beta -1,4-N-acetylglucosaminidase | N-Acetyl-D-glucosamine(anhydrous)N-Acetylmuramyl-tetrapeptide + H2O => N-Acetyl-D-glucosamine + 1,6-anhydrous-N-Acetylmuramyl-tetrapeptide | cytosol | - | WP_015916343.1 | -
Anhydrous-N-Acetylmuramyl-tetrapeptide amidase | 1,6-anhydrous-N-Acetylmuramyl-tetrapeptide + H2O => L-alanine-D-glutamate-meso-2,6-diaminoheptanedioate-D-alanine + 1,6-anhydrous-N-Acetylmuramate | cytosol | - | WP_015916517.1 or WP_015916526.1 | -
Murein D,D-endopeptidase (murein4px4p) (periplasm) | H2O + Two disacharide linked murein units, tetrapeptide corsslinked tetrapeptide (A2pm->D-ala) (middle of chain) => Two linked disacharide tetrapeptide murein units (uncrosslinked, middle of chain) | periplasm | - | WP_012654683.1 | -
Murein lytic transglycosylase (murein4p4p) (periplasm) | Two linked disacharide tetrapeptide murein units (uncrosslinked, middle of chain) => 2 N-Acetyl-D-glucosamine(anhydrous)N-Acetylmuramyl-tetrapeptide | periplasm | - | WP_012653024.1 or WP_012654507.1 or WP_012654623.1 or WP_015915446.1 or WP_015916516.1 or WP_015917092.1 or WP_085946635.1 | -
Murein L,D-endopeptidase (murein5px3p) (periplasm) | H2O + Two disacharide linked murein units, pentapeptide corsslinked tripeptide (A2pm->A2pm) (middle of chain) => Two linked disacharide pentapeptide and tripeptide murein units (uncrosslinked, middle of chain) | periplasm | - | WP_015915089.1 or WP_015915189.1 or WP_015915770.1 or WP_015917503.1 or WP_041696707.1 | -
Murein lytic transglycosylase (murein4p3p) (periplasm) | Two linked disacharide tetrapeptide and tripeptide murein units (uncrosslinked, middle of chain) => N-Acetyl-D-glucosamine(anhydrous)N-Acetylmuramyl-tripeptide + N-Acetyl-D-glucosamine(anhydrous)N-Acetylmuramyl-tetrapeptide | periplasm | - | WP_012653024.1 or WP_012654507.1 or WP_012654623.1 or WP_015915446.1 or WP_015916516.1 or WP_015917092.1 or WP_085946635.1 | -
N-Acetyl-D-glucosamine(anhydrous)N-Acetylmuramyl-tripeptide amidase (periplasm) | N-Acetyl-D-glucosamine(anhydrous)N-Acetylmuramyl-tripeptide + H2O => L-alanine-D-glutamate-meso-2,6-diaminoheptanedioate + N-Acetyl-D-glucosamine(anhydrous)N-Acetylmuramic acid | periplasm | - | WP_015915713.1 or WP_015916526.1 | -
Tripeptide (LalaDgluMdap) transport via ABC system (periplasm) | ATP [cytosol] + H2O [cytosol] + L-alanine-D-glutamate-meso-2,6-diaminoheptanedioate [periplasm] => L-alanine-D-glutamate-meso-2,6-diaminoheptanedioate [cytosol] + ADP [cytosol] + H+ [cytosol] + Phosphate [cytosol] | several | - | WP_015918210.1 and WP_015918211.1 and WP_015918213.1 and WP_015918214.1 and WP_041699919.1 | -
Murein lytic transglycosylase (murein3p3p) (periplasm) | Two linked disacharide tripeptide murein units (uncrosslinked, middle of chain) => 2 N-Acetyl-D-glucosamine(anhydrous)N-Acetylmuramyl-tripeptide | periplasm | - | WP_012653024.1 or WP_012654507.1 or WP_012654623.1 or WP_015915446.1 or WP_015916516.1 or WP_015917092.1 or WP_085946635.1 | -

Genes: WP_015918210.1, WP_015918211.1, WP_015918213.1, WP_015918214.1, WP_041699919.1, WP_012654449.1, WP_015916517.1, WP_015916526.1, WP_015915713.1, WP_015916343.1, WP_015915881.1, WP_012654683.1, WP_015915089.1, WP_015915189.1, WP_015915770.1, WP_015917503.1, WP_041696707.1, WP_012653024.1, WP_012654507.1, WP_012654623.1, WP_015915446.1, WP_015916516.1, WP_015917092.1, WP_085946635.1